# Sulfur metabolism - Phreatobacter aquaticus
KEGG pathway paqt00920
Organism: Phreatobacter aquaticus (Prokaryotes > Bacteria > Alphaproteobacteria > Phreatobacter)
The steps and any description are KEGG's general ones. This genome's genes are matched to them by orthology.
Only part of this genome's gene assignments is listed here.
Class: Metabolism > Energy metabolism

Cysteine biosynthesis, serine => cysteine (module M00021, complete in this genome):
Step 1: L-Serine => O-Acetyl-L-serine. L-Serine + Acetyl-CoA <=> O-Acetyl-L-serine + CoA (R00586, EC 2.3.1.30). Catalysed by serine O-acetyltransferase: cysE (E8L99_06415), cysE (E8L99_20400).
Step 2: O-Acetyl-L-serine + Hydrogen sulfide => L-Cysteine. O-Acetyl-L-serine + Hydrogen sulfide <=> L-Cysteine + Acetate (R00897, EC 2.5.1.47). Catalysed by cysteine synthase: E8L99_09450, E8L99_16450, cysK (E8L99_22555).

Assimilatory sulfate reduction, sulfate => H2S (module M00176, partly present):
Step 1: Sulfate <=> Adenylyl sulfate. ATP + Sulfate <=> Diphosphate + Adenylyl sulfate (R00529, EC 2.7.7.4). Catalysed by bifunctional enzyme CysN/CysC: cysC (E8L99_21585); sulfate adenylyltransferase subunit 2: cysD (E8L99_21580).
Step 2: Adenylyl sulfate => 3'-Phosphoadenylyl sulfate. ATP + Adenylyl sulfate <=> ADP + 3'-Phosphoadenylyl sulfate (R00509, EC 2.7.1.25). Catalysed by bifunctional enzyme CysN/CysC: cysC.
Step 3: 3'-Phosphoadenylyl sulfate => Sulfite. Reaction R02021.
Step 4: Sulfite <=> Hydrogen sulfide. Hydrogen sulfide + 3 NADP+ + 3 H2O <=> Sulfite + 3 NADPH + 3 H+ (R00858, EC 1.8.1.2). Catalysed by sulfite reductase (NADPH) flavoprotein alpha-component: E8L99_16365, E8L99_17380; sulfite reductase (NADPH) hemoprotein beta-component: E8L99_06440.

Dimethylsulfoniopropionate (DMSP) degradation, demethylation pathway, DMSP => methanethiol (module M00990, partly present):
Step 1: S,S-Dimethyl-beta-propiothetin => 3-(Methylthio)propanoate. Reaction R10333.
Step 2: 3-(Methylthio)propanoate => 3-(Methylthio)propanoyl-CoA. ATP + 3-(Methylthio)propanoate + CoA <=> AMP + Diphosphate + 3-(Methylthio)propanoyl-CoA (R10820, EC 6.2.1.44). Catalysed by 3-(methylthio)propionyl---CoA ligase: E8L99_08415, E8L99_12050, E8L99_22580.
Step 3: 3-(Methylthio)propanoyl-CoA => 3-(Methylthio)acryloyl-CoA. 3-(Methylthio)propanoyl-CoA + Acceptor <=> 3-(Methylthio)acryloyl-CoA + Reduced acceptor (R11130, EC 1.3.99.41). Catalysed by 3-(methylsulfanyl)propanoyl-CoA dehydrogenase: E8L99_08185, E8L99_11780.
Step 4: 3-(Methylthio)acryloyl-CoA => Methanethiol + Acetaldehyde. 3-(Methylthio)acryloyl-CoA + 2 H2O <=> Acetaldehyde + Methanethiol + CoA + CO2 (R10936, EC 4.2.1.155). Catalysed by (methylthio)acryloyl-CoA hydratase: E8L99_07120.

Further reactions:
Thiosulfate => Sulfate. Thiosulfate + 5 H2O + 8 Ferricytochrome c <=> 2 Sulfate + 8 Ferrocytochrome c + 10 H+ (R10151). Catalysed by L-cysteine S-thiosulfotransferase: soxA (E8L99_17550); L-cysteine S-thiosulfotransferase: soxX (E8L99_17535); sulfur-oxidizing protein SoxZ: soxZ (E8L99_17545).
Hydrogen sulfide => Sulfur. Hydrogen sulfide + 2 Ferricytochrome c <=> Sulfur + 2 Ferrocytochrome c + 2 H+ (R09499, EC 1.8.2.3). Catalysed by sulfide dehydrogenase [flavocytochrome c] flavoprotein chain: E8L99_17530; cytochrome subunit of sulfide dehydrogenase: E8L99_17525.
3'-Phosphoadenylyl sulfate => Adenylyl sulfate. 3'-Phosphoadenylyl sulfate + H2O <=> Adenylyl sulfate + Orthophosphate (R00508, EC 3.1.3.7). Catalysed by 3'(2'), 5'-bisphosphate nucleotidase: E8L99_09880.
O-Succinyl-L-homoserine + Hydrogen sulfide => Succinate + L-Homocysteine. O-Succinyl-L-homoserine + Hydrogen sulfide <=> L-Homocysteine + Succinate (R01288, EC 2.5.1.48). Catalysed by cystathionine gamma-synthase: E8L99_03230.
Thiosulfate => Sulfite. Thiosulfate + Cyanide ion <=> Sulfite + Thiocyanate (R01931, EC 2.8.1.1). Catalysed by thiosulfate/3-mercaptopyruvate sulfurtransferase: sseA (E8L99_16440).
L-Homoserine => O-Succinyl-L-homoserine. Succinyl-CoA + L-Homoserine <=> CoA + O-Succinyl-L-homoserine (R01777, EC 2.3.1.46). Catalysed by homoserine O-acetyltransferase/O-succinyltransferase: E8L99_04065, E8L99_05185, E8L99_05395.

Other genes on the map:
E8L99_01420: sulfate/molybdate ABC transporter ATP-binding protein [K02045; EC 7.3.2.3]
cysT (E8L99_01430): sulfate/thiosulfate transport system permease protein [K02046]
cysW (E8L99_01425): sulfate/thiosulfate transport system permease protein [K02047]
E8L99_11355: ABC transporter ATP-binding protein [K15555; EC 7.6.2.14]
E8L99_19360: ABC transporter ATP-binding protein [K15555; EC 7.6.2.14]
E8L99_01435: sulfate ABC transporter substrate-binding protein [K23163]

Modules complete in this genome:
Cysteine biosynthesis, serine => cysteine (M00021)
Sulfide oxidation, sulfide => sulfur (M00985)
